# DNA damage response > mismatch repair (MMR) > MSH2-x mismatch repair heterodimer components > component MSH2

Organism: Phyllostachys edulis
Source: MapMan bin assignment (PLAZA 5.0)

Genes assigned to this bin (1):
- PH02Gene46160

Identifier: 14.7.1.1
Parent bin: DNA damage response > mismatch repair (MMR) > MSH2-x mismatch repair heterodimer components
